A KEGG organism pathway
Organism: Segatella baroniae (Prokaryotes > Bacteria > Bacteroidota > Segatella)
Derived from the reference map by orthology, which does not show that the pathway is active here.
Only part of this genome's gene assignments is listed here.

Reactions:
  L-Tyrosine => L-Tyrosyl-tRNA(Tyr). ATP + L-Tyrosine + tRNA(Tyr) <=> AMP + Diphosphate + L-Tyrosyl-tRNA(Tyr) (R02918, EC 6.1.1.1). Catalysed by tyrosyl-tRNA synthetase: tyrS (L6469_09355).
  L-Alanine => L-Alanyl-tRNA. ATP + L-Alanine + tRNA(Ala) <=> AMP + Diphosphate + L-Alanyl-tRNA (R03038, EC 6.1.1.7). Catalysed by alanyl-tRNA synthetase: alaS (L6469_06370).
  L-Arginine => L-Arginyl-tRNA(Arg). ATP + L-Arginine + tRNA(Arg) <=> AMP + Diphosphate + L-Arginyl-tRNA(Arg) (R03646, EC 6.1.1.19). Catalysed by arginyl-tRNA synthetase: argS (L6469_09495).
  L-Asparagine => L-Asparaginyl-tRNA(Asn). ATP + L-Asparagine + tRNA(Asn) <=> AMP + Diphosphate + L-Asparaginyl-tRNA(Asn) (R03648, EC 6.1.1.22). Catalysed by asparaginyl-tRNA synthetase: asnS (L6469_06920).
  L-Cysteine => L-Cysteinyl-tRNA(Cys). ATP + L-Cysteine + tRNA(Cys) <=> AMP + Diphosphate + L-Cysteinyl-tRNA(Cys) (R03650, EC 6.1.1.16). Catalysed by cysteinyl-tRNA synthetase: cysS (L6469_09110).
  L-Glutamine => Glutaminyl-tRNA. ATP + L-Glutamine + tRNA(Gln) <=> AMP + Diphosphate + Glutaminyl-tRNA (R03652, EC 6.1.1.18). Catalysed by glutaminyl-tRNA synthetase: L6469_02770.
  Glycine => Glycyl-tRNA(Gly). ATP + Glycine + tRNA(Gly) <=> AMP + Diphosphate + Glycyl-tRNA(Gly) (R03654, EC 6.1.1.14). Catalysed by glycyl-tRNA synthetase: L6469_06805.
  L-Histidine => L-Histidyl-tRNA(His). ATP + L-Histidine + tRNA(His) <=> AMP + Diphosphate + L-Histidyl-tRNA(His) (R03655, EC 6.1.1.21). Catalysed by histidyl-tRNA synthetase: hisS (L6469_03205).
  L-Isoleucine => L-Isoleucyl-tRNA(Ile). ATP + L-Isoleucine + tRNA(Ile) <=> AMP + Diphosphate + L-Isoleucyl-tRNA(Ile) (R03656, EC 6.1.1.5). Catalysed by isoleucyl-tRNA synthetase: ileS (L6469_01980).
  L-Leucine => L-Leucyl-tRNA. ATP + L-Leucine + tRNA(Leu) <=> AMP + Diphosphate + L-Leucyl-tRNA (R03657, EC 6.1.1.4). Catalysed by leucyl-tRNA synthetase: leuS (L6469_08970).
  L-Lysine => L-Lysyl-tRNA. ATP + L-Lysine + tRNA(Lys) <=> AMP + Diphosphate + L-Lysyl-tRNA (R03658, EC 6.1.1.6). Catalysed by lysyl-tRNA synthetase, class II: lysS (L6469_06040).
  L-Methionine => L-Methionyl-tRNA. ATP + L-Methionine + tRNA(Met) <=> AMP + Diphosphate + L-Methionyl-tRNA (R03659, EC 6.1.1.10). Catalysed by methionyl-tRNA synthetase: metG (L6469_09405).
  L-Methionyl-tRNA + 10-Formyltetrahydrofolate <=> Tetrahydrofolate + N-Formylmethionyl-tRNA (R03940, EC 2.1.2.9). Catalysed by methionyl-tRNA formyltransferase: fmt (L6469_00640).
  L-Phenylalanine => L-Phenylalanyl-tRNA(Phe). ATP + L-Phenylalanine + tRNA(Phe) <=> AMP + Diphosphate + L-Phenylalanyl-tRNA(Phe) (R03660, EC 6.1.1.20). Catalysed by phenylalanyl-tRNA synthetase alpha chain: pheS (L6469_05200); phenylalanyl-tRNA synthetase beta chain: pheT (L6469_04905).
  L-Proline => L-Prolyl-tRNA(Pro). ATP + L-Proline + tRNA(Pro) <=> AMP + Diphosphate + L-Prolyl-tRNA(Pro) (R03661, EC 6.1.1.15). Catalysed by prolyl-tRNA synthetase: proS (L6469_02495).
  L-Serine => L-Seryl-tRNA(Ser). ATP + L-Serine + tRNA(Ser) <=> AMP + Diphosphate + L-Seryl-tRNA(Ser) (R03662, EC 6.1.1.11). Catalysed by seryl-tRNA synthetase: serS (L6469_03555).
  L-Threonine => L-Threonyl-tRNA(Thr). ATP + L-Threonine + tRNA(Thr) <=> AMP + Diphosphate + L-Threonyl-tRNA(Thr) (R03663, EC 6.1.1.3). Catalysed by threonyl-tRNA synthetase: thrS (L6469_05145).
  L-Tryptophan => L-Tryptophanyl-tRNA(Trp). ATP + L-Tryptophan + tRNA(Trp) <=> AMP + Diphosphate + L-Tryptophanyl-tRNA(Trp) (R03664, EC 6.1.1.2). Catalysed by tryptophanyl-tRNA synthetase: trpS (L6469_06910).
  L-Aspartate => L-Aspartyl-tRNA(Asp). tRNA(Asp) + L-Aspartate + ATP <=> L-Aspartyl-tRNA(Asp) + Diphosphate + AMP (R05577, EC 6.1.1.12). Catalysed by aspartyl-tRNA synthetase: aspS (L6469_04830).
  L-Glutamate => L-Glutamyl-tRNA(Glu). tRNA(Glu) + L-Glutamate + ATP <=> L-Glutamyl-tRNA(Glu) + Diphosphate + AMP (R05578, EC 6.1.1.17). Catalysed by glutamyl-tRNA synthetase: gltX (L6469_08150).
  L-Serine => L-Seryl-tRNA(Sec). ATP + L-Serine + tRNA(Sec) <=> AMP + Diphosphate + L-Seryl-tRNA(Sec) (R08218, EC 6.1.1.11). Catalysed by seryl-tRNA synthetase: serS.

Other genes on the map:
  L6469_14170: tRNA-Trp [K14235]

Name of this pathway: Aminoacyl-tRNA biosynthesis - Segatella baroniae
KEGG pathway sbao00970
Class: Genetic Information Processing > Translation
